Lipid metabolism > phytosterol biosynthesis > plant sterol pathway > sterol delta24 reductase
Vaccinium macrocarpon, MapMan bin assignment (PLAZA 5.0)

Identifier: 5.5.1.7
Parent bin: Lipid metabolism > phytosterol biosynthesis > plant sterol pathway

Genes assigned to this bin (2):
- vmacro00468
- vmacro10903
